Protoheme biosynthesis in Streptomyces caeruleatus

Class: Porphyrin-containing compound metabolism. Proteins placed by automatic annotation (unreviewed entries).

Member: coproporphyrinogen III oxidase (coproporphyrin-forming) (EC 1.3.3.15). Genes: AQJ67_17080 (A0A101U3P0)
  coproporphyrinogen III + 3 O2 = coproporphyrin III + 3 H2O2 [RHEA:43436]
Member: coproporphyrin ferrochelatase (EC 4.99.1.9). Genes: cpfC (AQJ67_16260, A0A101U378)
  Fe-coproporphyrin III + 2 H(+) = coproporphyrin III + Fe(2+) [RHEA:49572]
